Isopentenyl diphosphate biosynthesis via mevalonate pathway in Pyricularia oryzae 70-15

Class: Isoprenoid biosynthesis. Proteins placed by automatic annotation (unreviewed entries).

Sub-pathway: isopentenyl diphosphate from (R)-mevalonate
Step 1 of 3: mevalonate kinase (EC 2.7.1.36). Genes: MGG_16219 (G4MNG2)
  (R)-mevalonate + ATP = (R)-5-phosphomevalonate + ADP + H(+) [RHEA:17065]
Step 2 of 3: phosphomevalonate kinase (EC 2.7.4.2). Genes: MGG_05812 (G4N0I6)
  (R)-5-phosphomevalonate + ATP = (R)-5-diphosphomevalonate + ADP [RHEA:16341]
Step 3 of 3: diphosphomevalonate decarboxylase (EC 4.1.1.33). Genes: MGG_09750 (G4NA37)
  (R)-5-diphosphomevalonate + ATP = isopentenyl diphosphate + ADP + CO2 + phosphate [RHEA:23732]

Not placed at a step:
Other members. Genes: MGG_05046 (G4N428)
